One subsystem of AGORA2 Bacillus vallismortis DV1 F 3, a genome-scale metabolic model of Bacillus vallismortis DV1 F 3, version 2.01: 11 reactions and 18 genes.

1. 3-deoxy-D-arabino-heptulosonate 7-phosphate synthetase, EC 4.1.2.15
   D-Erythrose 4-phosphate + H2O + Phosphoenolpyruvate => 2-Dehydro-3-deoxy-D-arabino-heptonate 7-phosphate + phosphate  (cytosol)
   Genes: unknown genes and g.23549.CDS.2621

2. 3-dehydroquinate synthase, EC 4.2.3.4
   2-Dehydro-3-deoxy-D-arabino-heptonate 7-phosphate => 3-Dehydroquinate + phosphate  (cytosol)
   Genes: g.23549.CDS.2974

3. 3-dehydroquinate dehydratase, irreversible, EC 4.2.1.10
   3-Dehydroquinate => 3-Dehydroshikimate + H2O  (cytosol)
   Genes: g.23549.CDS.287 or g.23549.CDS.870

4. shikimate dehydrogenase, EC 1.1.1.25
   3-Dehydroshikimate + H+ + NADPH <=> NADP+ + Shikimate  (cytosol)
   Genes: g.23549.CDS.3882

5. shikimate kinase, EC 2.7.1.71
   ATP + Shikimate => ADP + H+ + Shikimate 5-phosphate  (cytosol)
   Genes: 1051502.3.4089_1.peg

6. 3-phosphoshikimate 1-carboxyvinyltransferase, EC 2.5.1.19
   Phosphoenolpyruvate + Shikimate 5-phosphate <=> 5-O-(1-Carboxyvinyl)-3-phosphoshikimate + phosphate  (cytosol)
   Genes: 1051502.3.3152.peg

7. chorismate synthase, EC 4.2.3.5
   5-O-(1-Carboxyvinyl)-3-phosphoshikimate => chorismate + phosphate  (cytosol)
   Genes: 1051502.3.3141_9.peg

8. chorismate mutase, EC 5.4.99.5
   chorismate => Prephenate  (cytosol)
   Genes: 1051502.3.2147_10.peg or 1051502.3.3143_11.peg

9. L-arogenate:2-oxoglutarate aminotransferase, EC 2.6.1.57
   L-Arogenate + Oxaloacetate <=> L-aspartate + Prephenate  (cytosol)
   Genes: 1051502.3.1470_21.peg or 1051502.3.1715_16_21.peg or 1051502.3.1715_16_21.peg or 1051502.3.1848_21.peg or 1051502.3.2457_21.peg or 1051502.3.3150_17_20.peg or 1051502.3.3150_17_20.peg or 1051502.3.3175_21.peg or 1051502.3.3467_21.peg

10. prephenate dehydratase, EC 4.2.1.51
   H+ + Prephenate => CO2 + H2O + keto-phenylpyruvate  (cytosol)
   Genes: 1051502.3.2896_13.peg

11. Phenylalanine Transaminase, EC 2.6.1.1, 2.6.1.42, 2.6.1.5, 2.6.1.57, 2.6.1.58, 2.6.1.9
   2-Oxoglutarate + L-phenylalanine <=> L-glutamate + keto-phenylpyruvate  (cytosol)
   Genes: 1051502.3.1470_21.peg or 1051502.3.1715_16_21.peg or 1051502.3.1715_16_21.peg or 1051502.3.1848_21.peg or 1051502.3.2457_21.peg or 1051502.3.3150_17_20.peg or 1051502.3.3150_17_20.peg or 1051502.3.3175_21.peg or 1051502.3.3467_21.peg

Genes: 1051502.3.2147_10.peg, 1051502.3.3143_11.peg, 1051502.3.3141_9.peg, g.23549.CDS.2621, g.23549.CDS.2974, g.23549.CDS.287, g.23549.CDS.870, 1051502.3.1470_21.peg, 1051502.3.1715_16_21.peg, 1051502.3.1848_21.peg, 1051502.3.2457_21.peg, 1051502.3.3150_17_20.peg, 1051502.3.3175_21.peg, 1051502.3.3467_21.peg, 1051502.3.2896_13.peg, 1051502.3.3152.peg, g.23549.CDS.3882, 1051502.3.4089_1.peg

Subsystem: Phenylalanine metabolism